Organism: Phyllobacterium phragmitis. Proteins placed by automatic annotation (unreviewed entries).

Sub-pathway: cob(II)yrinate a,c-diamide from precorrin-2 (aerobic route)
Step 9 of 10: hydrogenobyrinic acid a,c-diamide synthase (glutamine-hydrolyzing) (EC 6.3.5.9). Genes: cobB (C5748_02310, A0A2S9IX26)
  hydrogenobyrinate + 2 L-glutamine + 2 ATP + 2 H2O = hydrogenobyrinate a,c-diamide + 2 L-glutamate + 2 ADP + 2 phosphate + 2 H(+) [RHEA:12544]

Sub-pathway: cob(II)yrinate a,c-diamide from sirohydrochlorin (anaerobic route)
Step 6 of 10: cobalt-precorrin-5B (C(1))-methyltransferase (EC 2.1.1.195). Genes: cbiD (C5748_02320, A0A2S9IX29)
  Co-precorrin-5B + S-adenosyl-L-methionine = Co-precorrin-6A + S-adenosyl-L-homocysteine [RHEA:26285]

Sub-pathway: adenosylcobalamin from cob(II)yrinate a,c-diamide
Step 2 of 7: corrinoid adenosyltransferase (EC 2.5.1.17). Genes: C5748_24235 (A0A2S9IKC5), cobO (C5748_02340, A0A2S9IX35)
  2 cob(II)alamin + reduced [electron-transfer flavoprotein] + 2 ATP = 2 adenosylcob(III)alamin + 2 triphosphate + oxidized [electron-transfer flavoprotein] + 3 H(+) [RHEA:28671]
  2 cob(II)yrinate a,c diamide + reduced [electron-transfer flavoprotein] + 2 ATP = 2 adenosylcob(III)yrinate a,c-diamide + 2 triphosphate + oxidized [electron-transfer flavoprotein] + 3 H(+) [RHEA:11528]
Step 5 of 7: adenosylcobinamide-phosphate guanylyltransferase (EC 2.7.7.62); adenosylcobinamide kinase (EC 2.7.1.156). Genes: C5748_02355 (A0A2S9IX49)
  adenosylcob(III)inamide phosphate + GTP + H(+) = adenosylcob(III)inamide-GDP + diphosphate [RHEA:22712]
  adenosylcob(III)inamide + GTP = adenosylcob(III)inamide phosphate + GDP + H(+) [RHEA:15765]
  adenosylcob(III)inamide + ATP = adenosylcob(III)inamide phosphate + ADP + H(+) [RHEA:15769]
Step 7 of 7: adenosylcobinamide-GDP ribazoletransferase (EC 2.7.8.26). Genes: cobS (C5748_20705, A0A2S9IM48)
  alpha-ribazole 5'-phosphate + adenosylcob(III)inamide-GDP = adenosylcob(III)alamin 5'-phosphate + GMP + H(+) [RHEA:23560]
  alpha-ribazole + adenosylcob(III)inamide-GDP = adenosylcob(III)alamin + GMP + H(+) [RHEA:16049]

Not placed at a step:
Member: threonine-phosphate decarboxylase (EC 4.1.1.81). Genes: C5748_02305 (A0A2S9IX66)
  O-phospho-L-threonine + H(+) = (R)-1-aminopropan-2-yl phosphate + CO2 [RHEA:11492]
Other members. Genes: C5748_23505 (A0A2S9IKM2), C5748_23500 (A0A2S9IKN1), C5748_23490 (A0A2S9IKP4), cobJ (C5748_23510, A0A2S9IKQ6), cobM (C5748_02335, A0A2S9IX31), cobD (C5748_02300, A0A2S9IX33), cobQ (C5748_02375, A0A2S9IX36), C5748_02330 (A0A2S9IXX5)

Pathway: adenosylcobalamin biosynthesis (cofactor biosynthesis) in Phyllobacterium phragmitis.
